Organism: Boechera stricta
Source: PlantRegMap
Method: promoter scan with the factor's binding motif, no further support

Genes with the motif in their promoter (214):
Bostr.7867s0934, Bostr.3288s0062, Bostr.22252s0118, Bostr.7867s0324, Bostr.0568s0152, Bostr.6251s0105, Bostr.13129s0474, Bostr.10199s0005, Bostr.23794s0385, Bostr.6773s0006, Bostr.25463s0344, Bostr.30275s0277, Bostr.3288s0133, Bostr.0568s0387, Bostr.12722s0025, Bostr.20505s0099, Bostr.19424s0187, Bostr.26959s0081, Bostr.11793s0090, Bostr.24513s0208, Bostr.0568s0279, Bostr.3640s0027, Bostr.26527s0424, Bostr.7200s0023, Bostr.26833s0238,
Bostr.12659s0385, Bostr.0697s0063, Bostr.20129s0411, Bostr.26675s0388, Bostr.30275s0099, Bostr.12659s0212, Bostr.7867s0856, Bostr.13129s0253, Bostr.13129s0181, Bostr.0124s0008, Bostr.7867s0944, Bostr.20055s0036, Bostr.13129s0026, Bostr.0568s0108, Bostr.26959s0306, Bostr.6864s0160, Bostr.18473s0337, Bostr.6864s0264, Bostr.2570s0167, Bostr.0568s0429, Bostr.0568s0431, Bostr.26833s0461, Bostr.15697s0032, Bostr.0556s0607, Bostr.22252s0105,
Bostr.25993s0141, Bostr.7867s0216, Bostr.27991s0209, Bostr.26675s0242, Bostr.26675s0249, Bostr.26833s0757, Bostr.13158s0336, Bostr.20129s0269, Bostr.14419s0016, Bostr.29827s0114, Bostr.3640s0101, Bostr.25993s0605, Bostr.7128s0487, Bostr.7867s0148, Bostr.19427s0025, Bostr.6864s0026, Bostr.20903s0007, Bostr.0568s0343, Bostr.7128s0104, Bostr.8111s0006, Bostr.0568s0386, Bostr.13129s0175, Bostr.26675s0002, Bostr.29246s0011, Bostr.12659s0418,
Bostr.15654s0060, Bostr.7128s0589, Bostr.11793s0041, Bostr.22252s0281, Bostr.11585s0001, Bostr.26527s0147, Bostr.12659s0079, Bostr.20505s0128, Bostr.12302s0066, Bostr.19424s0397, Bostr.25463s0166, Bostr.7128s0632, Bostr.5022s0065, Bostr.6758s0072, Bostr.15697s0188, Bostr.8819s0187, Bostr.12659s0113, Bostr.15774s0186, Bostr.23794s0653, Bostr.13671s0137, Bostr.6864s0044, Bostr.2983s0166, Bostr.7128s0291, Bostr.12659s0349, Bostr.6251s0158,
Bostr.7128s0313, Bostr.25219s0394, Bostr.2128s0046, Bostr.13158s0168, Bostr.1460s0103, Bostr.12659s0082, Bostr.29044s0045, Bostr.6251s0050, Bostr.2392s0054, Bostr.23794s0606, Bostr.25993s0370, Bostr.7128s0444, Bostr.20129s0100, Bostr.27895s0171, Bostr.22252s0323, Bostr.25993s0053, Bostr.7867s1536, Bostr.26675s0397, Bostr.29827s0061, Bostr.29827s0113, Bostr.18473s0336, Bostr.22252s0324, Bostr.26959s0115, Bostr.12659s0078, Bostr.0556s0300,
Bostr.13158s0063, Bostr.3148s0274, Bostr.25993s0098, Bostr.26675s0084, Bostr.26959s0364, Bostr.26833s0237, Bostr.7867s1037, Bostr.25993s0016, Bostr.28625s0222, Bostr.2021s0118, Bostr.2570s0225, Bostr.22252s0235, Bostr.22252s0231, Bostr.4824s0017, Bostr.15774s0141, Bostr.7128s0019, Bostr.6128s0005, Bostr.14419s0041, Bostr.27991s0058, Bostr.23794s0690, Bostr.23794s0671, Bostr.27991s0194, Bostr.7305s0050, Bostr.29514s0009, Bostr.0556s0147,
Bostr.25463s0270, Bostr.19424s1150, Bostr.19424s0186, Bostr.15774s0161, Bostr.20129s0276, Bostr.26675s0241, Bostr.29863s0003, Bostr.1040s0018, Bostr.19424s0233, Bostr.23794s0217, Bostr.19424s0196, Bostr.27991s0222, Bostr.20129s0286, Bostr.15697s0053, Bostr.19424s0481, Bostr.29246s0020, Bostr.7128s0446, Bostr.27895s0098, Bostr.25219s0483, Bostr.13129s0507, Bostr.19424s0107, Bostr.3359s0135, Bostr.6864s0008, Bostr.25219s0395, Bostr.25542s0143,
Bostr.28625s0238, Bostr.20129s0452, Bostr.0124s0180, Bostr.23794s0238, Bostr.12659s0419, Bostr.6864s0172, Bostr.2570s0220, Bostr.22157s0054, Bostr.7867s0917, Bostr.26675s0117, Bostr.7200s0040, Bostr.13158s0052, Bostr.25993s0040, Bostr.24513s0058, Bostr.13129s0040, Bostr.0556s0081, Bostr.7867s1026, Bostr.27991s0021, Bostr.26833s0818, Bostr.20903s0181, Bostr.2128s0123, Bostr.2983s0215, Bostr.20129s0409, Bostr.20129s0263, Bostr.25219s0435,
Bostr.25993s0502, Bostr.7128s0292, Bostr.28625s0242, Bostr.29246s0043, Bostr.0597s0132, Bostr.19424s0957, Bostr.26833s0368, Bostr.0556s0585, Bostr.3148s0260, Bostr.15654s0059, Bostr.25993s0135, Bostr.0568s0478, Bostr.7867s0726, Bostr.28625s0011

Regulon: Bostr.0568s0268 targets
